Pathway: Aminobenzoate degradation - Komagataeibacter europaeus
KEGG pathway keu00627
Organism: Komagataeibacter europaeus (Prokaryotes > Bacteria > Alphaproteobacteria > Komagataeibacter)
Projected from a reference pathway through KEGG orthologs, so not all of it need apply to this organism.
Only part of this genome's gene assignments is listed here.
Class: Metabolism > Xenobiotics biodegradation and metabolism

[Reactions]
4-Hydroxyphenylglyoxylate => 4-Hydroxybenzaldehyde. 4-Hydroxyphenylglyoxylate <=> 4-Hydroxybenzaldehyde + CO2 (R02672, EC 4.1.1.7). Catalysed by benzoylformate decarboxylase: mdlC (S101446_03074).
alpha-Oxo-benzeneacetic acid => Benzaldehyde. alpha-Oxo-benzeneacetic acid <=> Benzaldehyde + CO2 (R01764, EC 4.1.1.7). Catalysed by benzoylformate decarboxylase: mdlC.
Phenol => 4-Hydroxybenzoate. 4-Hydroxybenzoate <=> Phenol + CO2 (R01238, EC 4.1.1.61). Catalysed by flavin prenyltransferase: ubiX (S101446_00768).
Benzonitrile => Benzoate. Benzonitrile + 2 H2O <=> Benzoate + Ammonia (R05591, EC 3.5.5.1). Catalysed by nitrilase: S101446_03218.
Benzamide => Benzoate. Benzamide + H2O <=> Benzoate + Ammonia (R05590, EC 3.5.1.4). Catalysed by amidase: gatA (S101446_00344).
